C5-Branched dibasic acid metabolism - Eutrema salsugineum (saltwater cress)
KEGG pathway eus00660
Organism: Eutrema salsugineum (saltwater cress) (Eukaryotes > Plants > Eudicots > Mustard family)
Derived from the reference map by orthology, which does not show that the pathway is active here.
Class: Metabolism > Carbohydrate metabolism

Isoleucine biosynthesis, pyruvate => 2-oxobutanoate (module M00535, partly present):
Step 1: Pyruvate => (R)-2-Methylmalate. Reaction R07399. No gene is listed for this step.
Step 2: (R)-2-Methylmalate <=> 2-Methylmaleate. (R)-2-Methylmalate <=> 2-Methylmaleate + H2O (R03896, EC 4.2.1.35). Catalysed by 3-isopropylmalate/(R)-2-methylmalate dehydratase large subunit: EUTSA_v10024960mg; 3-isopropylmalate/(R)-2-methylmalate dehydratase small subunit: EUTSA_v10017142mg.
Step 3: 2-Methylmaleate <=> D-erythro-3-Methylmalate. 2-Methylmaleate + H2O <=> D-erythro-3-Methylmalate (R03898, EC 4.2.1.35). Catalysed by 3-isopropylmalate/(R)-2-methylmalate dehydratase large subunit: EUTSA_v10024960mg; 3-isopropylmalate/(R)-2-methylmalate dehydratase small subunit: EUTSA_v10017142mg.
Step 4: D-erythro-3-Methylmalate <=> 2-Oxobutanoate. 2-Oxobutanoate + CO2 + NADH + H+ <=> D-erythro-3-Methylmalate + NAD+ (R00994, EC 1.1.1.85). Catalysed by 3-isopropylmalate dehydrogenase: EUTSA_v10018649mg.

Further reactions:
Pyruvate => (S)-2-Acetolactate. (S)-2-Acetolactate + CO2 <=> 2 Pyruvate (R00226, EC 2.2.1.6). Catalysed by acetolactate synthase I/II/III large subunit: EUTSA_v10010177mg, EUTSA_v10011030mg; acetolactate synthase I/III small subunit: EUTSA_v10016107mg, EUTSA_v10016569mg.
